# Mitophagy - animal - Apis mellifera (honey bee)
KEGG pathway ame04137
Organism: Apis mellifera (honey bee) (Eukaryotes > Animals > Insects > Hymenoptera)
The steps and any description are KEGG's general ones. This genome's genes are matched to them by orthology.
Class: Cellular Processes > Transport and catabolism

Mitochondria act as the energy powerhouse of the cell, and are essential for eukaryotic cells to grow and function normally. However, deleterious byproducts of oxidative phosphorylation process called reactive oxidative species (ROS) lead to mitochondrial dysfunction. If the damage is too excessive to be repaired, such mitochondria are selectively recognized and targeted for degradation by a specific mode of autophagy, termed mitophagy. The loss of the mitochondrial membrane potential can induce mitophagy, involving the kinase PINK1 and the E3 ligase Parkin. PINK1 serves as the sensor for the mitochondrial depolarization and recruits Parkin, followed by ubiquitin-dependent recruitment of mitophagy receptors. There are also several PINK1/Parkin-independent mitophagy pathways, in which a group of LIR-containing receptors are required in response to different stimuli. Mitophagy contributes to the maintenance of a healthy mitochondrial network and the prevention of programmed cell death.

[Interactions and regulation (reference wiring, genes placed by orthology)]
  727634 [AMBRA1] activates Pink1.
  The complex of Pink1 + Tom7 activates Atg6.
  The complex of Pink1 + Tom7 activates park by phosphorylation.
  park activates the complex of RpL40/412353 [UBB_C]/409675 [UBB_C] + Marf/Miro by ubiquitination.
  park inhibits Marf.
  IKKepsilon activates ref(2)P by phosphorylation.
  ref(2)P binds Atg8a/411870 [MAP1LC].
  411362 [USP8] activates park.
  Usp30 inhibits Marf/Miro.
  Marf/Miro binds 100578919 [TAX1BP1] and ref(2)P.
  100578919 [TAX1BP1] binds Atg8a/411870 [MAP1LC].
  CkIIalpha/CkIIbeta inhibits 412864 [FUNDC1] by phosphorylation.
  412864 [FUNDC1] binds Atg8a/411870 [MAP1LC].
  Src64B inhibits 412864 [FUNDC1] by phosphorylation.
  412666 [PGAM5]/551178 [PGAM5] inhibits 412864 [FUNDC1] by dephosphorylation.
  BNIP3 binds Atg8a/411870 [MAP1LC].
  Ras85D/Ras64B/410415 [MRAS] indirectly activates sima.
  sima induces expression of BNIP3.
  bsk activates Jra by phosphorylation.
  crc induces expression of park.
  park indirectly activates Mitf.
  Fis1 activates Tbc1d15-17.
  Tbc1d15-17 activates Rab7.

[Genes]
  crc (410226): activating transcription factor of chaperone isoform X2 [K04374]
  bsk (409286): stress-activated protein kinase JNK isoform X1 [K04440; EC 2.7.11.24]
  Jra (726289): transcription factor AP-1 [K04448]
  Pink1 (550929): serine/threonine-protein kinase PINK1 [K05688; EC 2.7.11.1]
  Tom7 (727327): translocase of outer membrane 7 [K17771]
  park (412975): E3 ubiquitin-protein ligase parkin [K04556; EC 2.3.2.31]
  RpL40 (725943): ubiquitin-60S ribosomal protein L40 [K02927]
  412353: polyubiquitin-A isoform X2 [K08770]
  409675: polyubiquitin-A isoform X2 [K08770]
  Marf (410263): transmembrane GTPase Marf isoform X1 [K06030; EC 3.6.5.-]
  Miro (725244): mitochondrial Rho GTPase isoform X1 [K07870; EC 3.6.5.-]
  411362: ubiquitin carboxyl-terminal hydrolase 8 isoform X1 [K11839; EC 3.4.19.12]
  Usp30 (409403): ubiquitin carboxyl-terminal hydrolase 30 homolog [K11851; EC 3.4.19.12]
  100578919: tax1-binding protein 1 homolog isoform X1 [K21347]
  ref(2)P (408686): sequestosome-1 [K14381]
  IKKepsilon (413493): inhibitor of nuclear factor kappa-B kinase subunit epsilon [K05410; EC 2.7.11.10]
  Atg8a (725184): gamma-aminobutyric acid receptor-associated protein [K08341]
  411870: microtubule-associated proteins 1A/1B light chain 3A [K10435]
  727634: activating molecule in BECN1-regulated autophagy protein 1 isoform X2 [K17985]
  Atg5 (551057): autophagy protein 5 [K08339]
  Atg9 (412115): autophagy-related protein 9A [K17907]
  Mitf (410802): microphthalmia-associated transcription factor isoform X1 [K09455]
  Atg6 (408834): beclin-1-like protein isoform X2 [K08334]
  412666: serine/threonine-protein phosphatase PGAM5 [K15637; EC 3.1.3.16]
  551178: serine/threonine-protein phosphatase PGAM5 [K15637; EC 3.1.3.16]
  CkIIalpha (409767): casein kinase II subunit alpha isoform X1 [K03097; EC 2.7.11.1]
  CkIIbeta (551655): casein kinase II subunit beta isoform X1 [K03115]
  Src64B (413464): tyrosine-protein kinase Src64B isoform X1 [K05704; EC 2.7.10.2]
  412864: FUN14 domain-containing protein 1 isoform X1 [K17986]
  sima (408852): uncharacterized protein LOC408852 isoform X1 [K08268]
  BNIP3 (409667): uncharacterized protein LOC409667 isoform X2 [K15464]
  Ras85D (410812): ras-like protein 1 [K07827]
  410415: ras-related protein M-Ras [K07831]
  Ras64B (409529): ras-like protein 2 isoform X2 [K07830]
  foxo (727091): forkhead box protein O isoform X2 [K09408]
  Tbc1d15-17 (552379): TBC1 domain family member 15 [K20168]
  Rab7 (724873): ras-related protein Rab-7a [K07897; EC 3.6.5.2]
  Fis1 (551255): mitochondrial fission 1 protein [K17969]
